Fusarium verticillioides 7600 v2 (Fusve2)
=========================================

Carbohydrate-active enzymes of this genome, by CAZy family (JGI protein ids).
Taxonomy ID: 334819
Lineage: cellular organisms; Eukaryota; Opisthokonta; Fungi; Dikarya; Ascomycota; saccharomyceta; Pezizomycotina; leotiomyceta; sordariomyceta; Sordariomycetes; Hypocreomycetidae; Hypocreales; Nectriaceae; Fusarium; Fusarium fujikuroi species complex; Fusarium verticillioides
PMID: 20237561, 17823352
Glycoside Hydrolases (GH) in 388 proteins; GlycosylTransferases (GT) in 155 proteins; Polysaccharide Lyases (PL) in 26 proteins; Carbohydrate Esterases (CE) in 45 proteins; Auxiliary Activitys (AA) in 92 proteins; Carbohydrate-Binding Modules (CBM) in 89 proteins

GH1
  16961
  14097
  14133
  5358
  6319
  8705
GH2
  12334
  15356
  3804
  17594
  78
  3662
  12335
  492
  17622
  18695
  4306
GH3
  8694
  18988
  20541
  14381
  3781
  17306
  9065
  156
  6533
  4019
  6699
  11839
  14286
  9806
  564
  231
  11436
  14287
  9064
  9801
  5661
  4637
  9805
  8040
  11727
  9804
  4080
  3422
  5479
GH5
  19208
  9788
  16413
  9346
  11256
  4264
  1557
  19209
  9021
  4263
  9150
  5279
  3552
  8191
  10974
  19210
  10818
  14157
  8735
  3551
  19211
  11912
GH5+CBM1
  8889
GH7
  6824
  9333
GH7+CBM1
  1645
  1644
GH10
  11784
  8994
GH10+CBM1
  13687
GH11
  4003
  19835
  11621
  19834
GH12
  6413
  8975
  15543
  8444
GH13
  3903
  18787
  11307
  5647
  15425
  2222
  310
  13885
  12589
  2221
  11306
GH13+GH133
  18387
  18386
GH15
  1952
GH15+CBM20
  16340
  12375
  12376
  16341
GH16
  11916
  16613
  18496
  8315
  14630
  15988
  17739
  12019
  6359
  253
  19639
  12644
  14755
  3865
  16612
  8286
  11150
  20537
  4688
  6358
  11315
  5840
  3344
  16615
  16614
  8316
  8917
  10115
  238
  17204
  17738
  12020
GH17
  14758
  11523
  12268
  15216
  11524
  2243
  8543
GH18
  3561
  10203
  18704
  1963
  10206
  6077
  10205
  894
  7900
  895
  11100
  10204
  7499
  8427
  15730
  18703
  4064
GH18+CBM18
  4825
GH20
  5558
  2293
  7917
GH24
  11440
GH27
  20227
GH27+CBM35
  8724
  11460
GH28
  11949
  13983
  17531
  11981
  11005
  8086
  8789
  3535
  17646
GH29
  8605
  10761
GH30
  12052
  12026
GH31
  15739
  9443
  11725
  10899
  9802
  14084
  12156
  14724
GH32
  9842
  8271
  8270
  3699
  5719
  11330
  20241
GH32+CBM38+GH32
  5720
GH33
  20496
GH35
  3791
  5734
  4890
GH36
  8
  941
  5491
  7
  20489
GH37
  12806
  19167
GH38
  16703
  16702
GH39
  3488
  11731
  20473
  11562
GH43
  3497
  4287
  6640
  20191
  5735
  18590
  10683
  6486
  2782
  12025
  13940
  6487
  11884
GH43+CBM35
  11765
  15499
GH43+CBM6
  3398
GH43+CBM91
  19771
  3724
  3399
  7932
  17504
  4012
  8088
  13566
GH45+CBM1
  4689
  4690
GH47
  12882
  781
  1707
  16385
  5736
  634
  5669
  5383
  19996
  635
  632
  14265
  1706
  633
GH49
  10923
GH51
  17521
  11016
GH53
  7977
GH54+CBM42
  11301
GH55
  17284
  17283
  4877
  14875
GH62
  10906
GH63
  16206
GH64
  4789
  19637
GH65+CBMnc
  11963
GH67
  12050
  3997
  13939
GH71
  44
  4049
GH71+CBM24+CBM24
  11730
GH72
  15848
  15850
  13166
  15849
GH72+CBM43
  20178
GH74
  8796
GH75
  6211
  6209
  6210
  9345
GH76
  18491
  3880
  10126
  3121
  6828
  13646
  7035
  15211
  6827
  6826
  3120
GH78
  20551
  13947
  6462
  1817
  8788
  3412
  3416
  8039
  5662
  13756
GH79
  6463
  14078
GH81
  12154
  9469
  12150
  12153
  65
GH81+CBM92
  12152
  12151
GH88
  10429
  14074
GH93
  11726
  15489
  11682
  4033
  6628
GH95
  14131
GH105
  230
  11594
  3396
GH114
  12785
  8729
  2438
  12786
  12781
  12787
  12780
  12784
  12782
  12328
  12783
GH115
  12269
  11370
GH125
  9294
  9855
  6252
GH127
  11555
  2468
GH128
  6235
  1136
  12021
  20456
  7063
GH132
  17992
  2435
  17990
  2436
  17993
  17991
GH134
  4844
GH139
  8229
GH141
  11445
GH142
  8988
GH146
  6854
GH152
  10148
GH154
  16193
  10431
  14073
GH162
  8708
GHnc
  468
  1117
  13180
  10566
  13179
  91
  13181
  8755
GT1
  10710
  12181
  9073
  5324
  8037
  19725
  97
  5123
  3413
  19411
  8632
  7847
  10711
  1057
  12943
  7379
  12944
  7380
GT2
  8441
  13554
  6079
  5879
  19870
  19867
  13228
  17609
  18730
  8442
  7936
  19891
  116
  696
  8443
  3524
  4371
  6684
  13229
  2275
  4370
  11918
  13553
  15500
  18190
  2276
  19868
  17403
  14152
GT3
  16716
  16717
  16715
GT4
  872
  7758
  7194
  6217
  871
  874
  5303
  6216
  873
  6215
GT8
  20011
  2613
  2614
  7919
  13493
  20010
  10806
  3654
  7893
GT15
  18330
  8034
  4231
  2646
  15303
GT17
  19165
  18960
GT20
  15874
  8510
  17861
  15875
  8509
  15872
  15873
  8508
GT21
  15708
GT22
  3298
  18243
  2212
  3299
  19305
GT24
  8532
  8533
GT31
  17664
  17878
GT32
  4276
  7001
  10557
  11345
  14850
  11290
GT33
  15183
GT34
  12645
  7269
  12646
  7270
GT35
  15156
  15155
GT39
  5130
  1698
  10665
  1699
GT41
  19955
GT48
  8545
GT50
  14786
GT57
  19184
  4571
GT58
  18320
GT59
  18338
GT62
  13186
  6286
  16651
  13185
GT64
  7277
GT66
  1368
GT69
  1697
  5911
  5912
  10467
  5913
GT71
  14301
  6878
GT76
  14683
GT90
  9018
  190
  9176
  13375
  16935
  4940
  7944
GTnc
  14772
  20539
  1247
  8916
  7855
  12932
  12022
  3966
  12023
  20538
  11805
  17490
  10114
  11624
  15426
  15670
PL1
  12219
  12521
  8709
  14754
  5253
  5738
  7245
  14162
  14628
  17534
PL1+CBM1
  8627
PL3
  13027
  14219
  5739
  3881
  6785
  8907
  4810
PL4
  1748
  15986
  8822
PL9
  12365
  6725
PL26
  6632
PL42
  8604
  12524
CE1
  7981
  11988
  4777
CE1+CBM1
  20504
CE2
  19718
CE4
  17611
  17612
  19104
  12337
  1424
  5673
CE5
  13971
  4698
  5949
  12123
  539
  6620
  14024
  5182
  13920
  12002
  537
  8797
CE8
  11037
  6705
CE8+CE8+CE8+CE8+CE8
  7240
CE9
  9808
  9807
CE12
  8594
  12266
  14223
  178
CE16
  4828
  12063
  4008
  8194
CEnc
  8298
  8664
  10945
  17764
  12060
  208
AA1
  9241
  8175
  8737
  8291
  10900
  16128
  14731
  20355
  11854
  13665
  11275
  8811
  13972
  15196
  7589
AA2
  4442
  8195
  2235
AA3
  8661
  273
  10847
  12149
  328
  8228
  3989
  7126
  274
  6435
  15755
  11040
  6799
  9835
  8828
  19123
  6904
  15350
  8829
  8064
  12097
  3847
  14089
  11733
  6448
AA4
  8802
  14055
AA5
  8918
  18709
AA6
  4925
  5575
AA7
  10419
  8016
  7207
AA8
  20385
AA8+AA3
  3841
  14229
AA8+AA3+CBM1
  11737
AA9
  14205
  3994
  3946
  19800
  4391
  11966
  5754
  18631
  15978
  11785
AA9+CBM1
  8472
  11266
AA9+CBM18
  18182
AA11
  11178
  831
  15944
  4749
AA12
  15385
  15380
  15379
  14663
  15381
  15382
  15383
  8971
  15384
AA13
  20455
AA14
  5858
AA16
  17461
  17460
CBM1
  12042
  13856
CBM1+GH10
  8167
CBM1+GH5
  11276
CBM1+GH6
  3998
CBM13
  5701
CBM18
  20536
  10883
CBM18+CBM18+CBM18
  10882
CBM18+CBM18+CBM18+GH18
  12013
CBM18+CBM18+GH18
  9085
  12275
  12274
CBM18+CE4+CBM18+CBM18
  6080
  15539
  17402
CBM18+GH16
  4208
CBM18+GH18
  10881
CBM21
  17480
CBM32+AA5
  372
  3660
  4081
CBM48
  12792
  2596
CBM48+GH13
  7435
CBM50
  19914
  12724
  8401
  8775
CBM50+CBM18+CBM18
  9086
CBM50+CBM50
  12522
  14355
  14349
  20336
CBM50+CBM50+CBM18+GH18
  8359
  20338
  19053
  10950
  17818
CBM50+CBM50+CBM50
  12276
CBM50+CBM50+CBM50+CBM50
  12277
CBM50+CBM50+CBM50+CBM50+CBM50
  17820
CBM50+GH55+CBM50
  12014
CBM63
  5918
  7860
  17506